Molybdopterin biosynthesis in Gryllotalpicola protaetiae 2DFW10M-5

Genome GCF_003627055.1 (Actinomycetota); 9 of 12 orthologous groups present.

- ModA, ABC-type molybdate transport system, periplasmic component (COG0725): D7I44_RS04235 (WP_120788339.1, 268 aa)
- ModB, ABC-type molybdate transport system, permease component (COG4149): D7I44_RS04240 (WP_120788340.1, 288 aa)
- MoaA, GTP 3',8-cyclase MoaA (COG2896; EC 4.1.99.22): D7I44_RS10820 (WP_120789509.1, 355 aa)
  GTP + AH2 + S-adenosyl-L-methionine = (8S)-3',8-cyclo-7,8-dihydroguanosine 5'-triphosphate + 5'-deoxyadenosine + L-methionine + A + H(+)
- MoaC, Molybdenum cofactor biosynthesis enzyme MoaC (COG0315; EC 4.6.1.17): D7I44_RS04250 (WP_120788342.1, 165 aa)
  (8S)-3',8-cyclo-7,8-dihydroguanosine 5'-triphosphate = cyclic pyranopterin phosphate + diphosphate
- MoaE, Molybdopterin synthase catalytic subunit MoaE (COG0314; EC 2.8.1.12): D7I44_RS10815 (WP_120789508.1, 145 aa)
  2 [molybdopterin-synthase sulfur-carrier protein]-C-terminal-Gly-aminoethanethioate + cyclic pyranopterin phosphate + H2O = molybdopterin + 2 [molybdopterin-synthase sulfur-carrier protein]-C-terminal Gly-Gly + 2 H(+)
- MoaD, Molybdopterin synthase sulfur carrier subunit MoaD (COG1977; EC 2.8.1.12): D7I44_RS10825 (WP_245979536.1, 86 aa)
  2 [molybdopterin-synthase sulfur-carrier protein]-C-terminal-Gly-aminoethanethioate + cyclic pyranopterin phosphate + H2O = molybdopterin + 2 [molybdopterin-synthase sulfur-carrier protein]-C-terminal Gly-Gly + 2 H(+)
- ThiF, Molybdopterin biosynthesis adenylyltransferase (COG0476; EC 2.7.7.80): D7I44_RS10830 (WP_120789510.1, 378 aa)
  [molybdopterin-synthase sulfur-carrier protein]-C-terminal Gly-Gly + ATP + H(+) = [molybdopterin-synthase sulfur-carrier protein]-C-terminal Gly-Gly-AMP + diphosphate
- MoeA, Molybdopterin Mo-transferase (COG0303; EC 2.10.1.1): D7I44_RS04245 (WP_120788341.1, 394 aa)
  adenylyl-molybdopterin + molybdate = Mo-molybdopterin + AMP + H(+)
- MoaB, Molybdopterin adenylyltransferase MoaB/MogA (COG0521; EC 2.7.7.75): D7I44_RS04255 (WP_120788343.1, 165 aa)
  molybdopterin + ATP + H(+) = adenylyl-molybdopterin + diphosphate
Not found in this genome: ModC (COG4148), MobA (COG0746), MobB (COG1763)
